EMBL GEMs Helicobacter jaachi MIT 09 6949: Glycine and Serine Metabolism
Organism: Helicobacter jaachi MIT 09 6949
9 reactions and 8 genes.
The model file names no subsystems; reactions are grouped by the subsystem or pathway that their identifiers have in BiGG, VMH, KEGG or MetaCyc, so a group may be only a fragment of its pathway.

1. Alanine glyoxylate aminotransferase  irreversible (AGTi), EC 2.6.1.44
   L-Alanine + Glyoxylate <-> Glycine + Pyruvate  (cytosol)

2. Glycine hydroxymethyltransferase, reversible (GHMT2r), EC 2.1.2.1
   L-Serine + 5,6,7,8-Tetrahydrofolate <-> Glycine + H2O + 5,10-Methylenetetrahydrofolate  (cytosol)
   Genes: WP_034354313.1

3. Glycine C-acetyltransferase (GLYAT), EC 2.3.1.37
   Acetyl-CoA + Glycine <-> L-2-Amino-3-oxobutanoate + Coenzyme A  (cytosol)

4. D-serine dehydrogenase (DSERDHr)
   Nicotinamide adenine dinucleotide phosphate + D-Serine <-> 2-Aminomalonate semialdehyde + H+ + Nicotinamide adenine dinucleotide phosphate - reduced  (cytosol)
   Genes: WP_034352017.1

5. L-serine dehydrogenase (LSERDHr), EC 1.1.1.276
   Nicotinamide adenine dinucleotide phosphate + L-Serine <-> 2-Aminomalonate semialdehyde + H+ + Nicotinamide adenine dinucleotide phosphate - reduced  (cytosol)
   Genes: WP_034352017.1 or WP_034356956.1

6. Phosphoglycerate dehydrogenase (PGCD), EC 1.1.1.95
   3-Phospho-D-glycerate + Nicotinamide adenine dinucleotide -> 3-Phosphohydroxypyruvate + H+ + Nicotinamide adenine dinucleotide - reduced  (cytosol)
   Genes: WP_034353731.1 and WP_034355639.1

7. Phosphoserine transaminase (PSERT), EC 2.6.1.52
   3-Phosphohydroxypyruvate + L-Glutamate -> 2-Oxoglutarate + O-Phospho-L-serine  (cytosol)
   Genes: WP_034352335.1

8. Phosphoserine phosphatase (L-serine) (PSP_L), EC 3.1.3.3
   H2O + O-Phospho-L-serine -> Phosphate + L-Serine  (cytosol)
   Genes: WP_034354657.1

9. L-serine deaminase (SERD_L), EC 4.3.1.19
   L-Serine -> Ammonium + Pyruvate  (cytosol)
   Genes: WP_081946207.1

Genes: WP_034352017.1, WP_034354313.1, WP_034356956.1, WP_034353731.1, WP_034355639.1, WP_034352335.1, WP_034354657.1, WP_081946207.1